DTDP-L-rhamnose biosynthesis in Aurantiacibacter zhengii

Class: Carbohydrate biosynthesis. Proteins placed by automatic annotation (unreviewed entries).

Member: dTDP-4-dehydrorhamnose 3,5-epimerase (EC 5.1.3.13). Genes: rfbC (D2V07_18115, A0A418NMK8), rfbC (D2V07_17175, A0A418NNR7)
  dTDP-4-dehydro-6-deoxy-alpha-D-glucose = dTDP-4-dehydro-beta-L-rhamnose [RHEA:16969]
Member: dTDP-4-dehydrorhamnose reductase (EC 1.1.1.133). Genes: rfbD (D2V07_18120, A0A418NMQ8)
  dTDP-beta-L-rhamnose + NADP(+) = dTDP-4-dehydro-beta-L-rhamnose + NADPH + H(+) [RHEA:21796]
